EMBL GEMs Herbaspirillum rhizosphaerae UMS 37: 4 hydroxyphenylacetate catabolism
Organism: Herbaspirillum rhizosphaerae UMS 37
6 reactions and 6 genes.
The model file names no subsystems; reactions are grouped by the subsystem or pathway that their identifiers have in BiGG, VMH, KEGG or MetaCyc, so a group may be only a fragment of its pathway.

- H+ + NADH + O2 + 4-Hydroxyphenylacetate → H2O + NAD+ + 3-4-Dihydroxyphenylacetate in the cytosol. 4 hydroxyphenylacetate 3 monooxygenase nadh (EC 1.14.14.9), encoded by WP_050477123.1.
- O2 + 3-4-Dihydroxyphenylacetate → H+ + 2-Hydroxy-5-carboxymethylmuconate-Semialdehyde in the cytosol. 3 4 dihydroxyphenylacetate 2 3 dioxygenase (EC 1.13.11.15), no gene assigned.
- H2O + NAD+ + 2-Hydroxy-5-carboxymethylmuconate-Semialdehyde → 2 H+ + NADH + 5-Carboxymethyl-2-hydroxymuconate in the cytosol. 4 carboxy 2 hydroxymuconate 6 semialdehyde dehydrogenase (EC 1.2.1.60), encoded by WP_050480020.1.
- H+ + 5-Carboxy-2-oxohept-3-enedioate → CO2 + 2-Hydroxyhepta-2-4-dienedioate in the cytosol. 5 carboxy 2 oxohept 3 enedioate decarboxylation, encoded by WP_050478440.1 or WP_050479979.1.
- H2O + 2-Hydroxyhepta-2-4-dienedioate → 4-Hydroxy-2-ketopimelate in the cytosol. 2hh24dd hydratase, encoded by WP_050479056.1.
- 4-Hydroxy-2-ketopimelate → Pyruvate + Succinic semialdehyde in the cytosol. 4h2kpi Lyase (EC 4.1.2.52), encoded by WP_050479067.1.